Organism: Acinetobacter suaedae. Proteins placed by automatic annotation (unreviewed entries).

Sub-pathway: sulfite from sulfate
Step 1 of 3: sulfate adenylyltransferase (EC 2.7.7.4). Genes: cysD (F2A31_05175, A0A5P1UQD8), cysN (F2A31_05180, A0A5P1UTJ9)
  sulfate + ATP + H(+) = adenosine 5'-phosphosulfate + diphosphate [RHEA:18133]

Pathway: hydrogen sulfide biosynthesis (sulfur metabolism) in Acinetobacter suaedae.
